epoxysqualene biosynthesis

Organism: Elaeis guineensis
Source: OilpalmCyc enzyme list, placed on PMN pathways by enzyme name (computationally predicted pathway/genome database)

Steps:
1. 2 (2E,6E)-farnesyl diphosphate + NAD(P)H + H+ <=> squalene + 2 diphosphate + NAD(P)+ (EC 2.5.1.21; RXN-13162)
   enzyme: squalene synthase, encoded by p5.00_sc00027_p0138, p5.00_sc00027_p0139
2. squalene + dioxygen + a reduced [NADPH-hemoprotein reductase] => (3S)-2,3-epoxy-2,3-dihydrosqualene + H2O + an oxidized [NADPH-hemoprotein reductase] (EC 1.14.14.17; SQUALENE-MONOOXYGENASE-RXN)
   enzyme: squalene,NADPH:oxygen oxidoreductase (2,3-epoxidizing), encoded by p5.00_sc00123_p0015, p5.00_sc00029_p0078

Genes (4): p5.00_sc00027_p0138, p5.00_sc00027_p0139, p5.00_sc00123_p0015, p5.00_sc00029_p0078

Identifier: PWY-5670
Pathway class: Fatty Acid and Lipid Biosynthesis; Triterpenoid Biosynthesis
Part of: plant sterol biosynthesis II; phytosterol biosynthesis (plants)
Linked pathways: (2E,6E)-farnesyl diphosphate -> trans, trans-farnesyl diphosphate biosynthesis
Evidence in the reference record: computational

Summary (from the reference record of this pathway):
squalene is a naturally occurring polyprenyl compound primarily known for its key role as an intermediate in sterol biosynthesis. The name originates from the scientific name for the shark (Squalus spp.), since shark liver oil is considered the richest source of squalene. However, squalene is abundant in many plant oils, including olive oil, palm oil, wheat-germ oil, amaranth oil, and rice bran oil. Squalene is structurally similar to β-carotene, and is produced in two steps from two molecules of (2E,6E)-farnesyl diphosphate which are joined and reduced by the enzyme squalene synthase. After its biosynthesis, squalene can be transported to other areas of the body for incorporation into tissues (in humans, about 60 percent of dietary squalene is absorbed and transported in serum to be distributed ubiquitously in different tissues, with the greatest concentration in the skin [PMID 9988781]) or it can be further metabolized by the enzyme squalene monooxygenase, generating (3S)-2,3-epoxy-2,3-dihydrosqualene. The fate of (3S)-2,3-epoxy-2,3-dihydrosqualene is different in different organisms. In animals and fungi it is substrate for lanosterol synthase, an enzyme that generates lanosterol, a main gateway for the synthesis of all other sterols in these organisms, including cholesterol (see cholesterol biosynthesis I). In plants (3S)-2,3-epoxy-2,3-dihydrosqualene is processed by cycloartenol synthase, which generates cycloartenol. This compound is then converted to many different sterol compounds (see phytosterol biosynthesis (plants)). Sterol biosynthesis by prokaryotic organisms is very rare. However, steroid precursors including lanosterol and cycloartenol were isolated from several prokaryotes, including Stigmatella aurantiaca [PMID 12519197], Nannocystis exedens, Gemmata obscuriglobus [PMID 14660793] and Methylosphaera hansonii [PMID 10802170]. In addtions, genes encoding the enzymes sqalene epoxidase and lanosterol synthase have been cloned from Methylococcus capsulatus [PMID 17928701].
